Glutathione metabolism in Mus musculus
Subsystem of iMM1865 (Mouse-GEM), a genome-scale metabolic model of Mus musculus. It holds 16 reactions and 20 genes.

reaction | equation | compartment | EC | gene rule | PMID
GTHPe: Glutathione peroxidase | 2 Reduced Glutathione + Hydrogen Peroxide → 2 Water + Glutathione Disulfide (Oxidized Glutathione) | extracellular | 1.11.1.9 | Gpx3 or Gpx6 or Gpx7 or Gpx2 or Gpx1 | -
GGTAe2: Gamma glutamyltransferase | Water + Reduced Glutathione ⇌ L-Cysteinylglycine + L-Glutamate | extracellular | 3.4.19.13 | Ggt5 or Ggt1 or Ggt7 or Ggt6 or ((Ggt5 or Ggt1 or Ggt7 or Ggt6) and Ggt1) | -
AMPTASECGe: Alanyl aminopeptidase (cys-gly) (e) | Water + L-Cysteinylglycine → L-Cysteine + Glycine | extracellular | 3.4.11.1, 3.4.11.2, 3.4.11.23, 3.4.13.-, 3.4.13.18 | Anpep | -
GGLUCT: Gamma-glutamylcyclotransferase | 5-L-Glutamyl-L-Alanine [extracellular] → L-Alanine [cytoplasm] + 5-Oxoprolinate [cytoplasm] | several | - | Ggct | -
OPAH: 5-Oxoproline amidohydrolase (ATP-hydrolysing) (ir) | 2 Water + Adenosine Triphosphate + 5-Oxoprolinate → Adenosine Diphosphate + Proton + Orthophosphate + L-Glutamate | cytoplasm | 3.5.2.9 | Oplah | -
GLUCYS: Gamma-glutamylcysteine synthetase | Adenosine Triphosphate + L-Glutamate + L-Cysteine → Adenosine Diphosphate + Proton + Orthophosphate + Gamma-L-Glutamyl-L-Cysteine | cytoplasm | 6.3.2.2 | Gclc and Gclm | -
GTHS: Glutathione synthetase | Adenosine Triphosphate + Glycine + Gamma-L-Glutamyl-L-Cysteine → Adenosine Diphosphate + Proton + Orthophosphate + Reduced Glutathione | cytoplasm | 6.3.2.3 | Gss | -
GTHPi: Glutathione peridoxase | Hydrogen Peroxide + 2 Reduced Glutathione → 2 Water + Glutathione Disulfide (Oxidized Glutathione) | cytoplasm | 1.11.1.9 | Prdx2 or Prdx1 or Gpx2 or Gpx1 or Gpx4 | -
GDR: Glutathione-disulfide reductase | Proton + Nicotinamide Adenine Dinucleotide - Reduced + Glutathione Disulfide (Oxidized Glutathione) ⇌ Nicotinamide Adenine Dinucleotide + 2 Reduced Glutathione | cytoplasm | 1.8.1.7 | Gsr | -
GTHRDt: Glutathione transport into mitochondria | Water [cytoplasm] + Adenosine Triphosphate [cytoplasm] + Reduced Glutathione [cytoplasm] → Adenosine Diphosphate [cytoplasm] + Proton [cytoplasm] + Orthophosphate [cytoplasm] + Reduced Glutathione [mitochondrion] | several | - | - | -
GTHPm: Glutathione peroxidase  mitochondria | Hydrogen Peroxide + 2 Reduced Glutathione → 2 Water + Glutathione Disulfide (Oxidized Glutathione) | mitochondrion | 1.11.1.9 | Prdx3 or Gpx4 or Gpx1 | -
GDRm: Glutathione-disulfide reductase, mitochondria | Proton + Nicotinamide Adenine Dinucleotide - Reduced + Glutathione Disulfide (Oxidized Glutathione) ⇌ Nicotinamide Adenine Dinucleotide + 2 Reduced Glutathione | mitochondrion | 1.8.1.7 | Gsr | -
GTMLTe: G-glutamyltransferase (e) | L-Alanine [cytoplasm] + Reduced Glutathione [cytoplasm] → L-Cysteinylglycine [extracellular] + 5-L-Glutamyl-L-Alanine [extracellular] | several | - | Ggt1 | -
GTHRDH_syn: Glutathione hydralase (periplasmic) | Water + Reduced Glutathione ⇌ L-Glutamate + L-Cysteinylglycine | cytoplasm | 3.4.19.13 | Ggt5 or Ggt1 or Ggt7 or Ggt6 or ((Ggt5 or Ggt1 or Ggt7 or Ggt6) and Ggt1) | -
AMPTASECG: Alanyl aminopeptidase (cys-gly) | Water + L-Cysteinylglycine → L-Cysteine + Glycine | cytoplasm | 3.4.11.1, 3.4.11.2, 3.4.11.23, 3.4.13.-, 3.4.13.18 | Anpep | -
r0568: (5-L-Glutamyl)-L-amino-acid 5-glutamyltransferase (cyclizing) Glutathione metabolism EC:2.3.2.4 | Gamma-L-Glutamyl-L-Cysteine → L-Cysteine + 5-Oxoprolinate | cytoplasm | 2.3.2.4 | Ggct | -

Genes: Anpep, Ggct, Gclc, Gclm, Prdx2, Prdx1, Gpx2, Gpx1, Gpx4, Gpx3, Gpx6, Gpx7, Prdx3, Gss, Ggt1, Oplah, Gsr, Ggt5, Ggt7, Ggt6